Purine metabolism - Streptomonospora litoralis
KEGG pathway strr00230
Organism: Streptomonospora litoralis (Prokaryotes > Bacteria > Actinomycetota > Streptomonospora)
Genes are placed on KEGG's reference pathway by orthology. The organism may not use every step.
Class: Metabolism > Nucleotide metabolism

De novo purine biosynthesis, PRPP + glutamine => IMP (module M00048, complete in this genome):
1. 5-Phospho-alpha-D-ribose 1-diphosphate + L-Glutamine => 5-Phosphoribosylamine. 5-Phosphoribosylamine + Diphosphate + L-Glutamate <=> L-Glutamine + 5-Phospho-alpha-D-ribose 1-diphosphate + H2O (R01072, EC 2.4.2.14). Catalysed by amidophosphoribosyltransferase: purF (EKD16_01575).
2. 5-Phosphoribosylamine => 5'-Phosphoribosylglycinamide. ATP + 5-Phosphoribosylamine + Glycine <=> ADP + Orthophosphate + 5'-Phosphoribosylglycinamide (R04144, EC 6.3.4.13). Catalysed by phosphoribosylamine---glycine ligase: purD (EKD16_23950).
3. 5'-Phosphoribosylglycinamide => 5'-Phosphoribosyl-N-formylglycinamide. 10-Formyltetrahydrofolate + 5'-Phosphoribosylglycinamide <=> Tetrahydrofolate + 5'-Phosphoribosyl-N-formylglycinamide (R04325, EC 2.1.2.2). Catalysed by phosphoribosylglycinamide formyltransferase 1: purN (EKD16_03030).
4. 5'-Phosphoribosyl-N-formylglycinamide => 2-(Formamido)-N1-(5'-phosphoribosyl)acetamidine. ATP + 5'-Phosphoribosyl-N-formylglycinamide + L-Glutamine + H2O <=> ADP + Orthophosphate + 2-(Formamido)-N1-(5'-phosphoribosyl)acetamidine + L-Glutamate (R04463, EC 6.3.5.3). Catalysed by phosphoribosylformylglycinamidine synthase subunit PurS: EKD16_01190; phosphoribosylformylglycinamidine synthase subunit PurQ / glutaminase: purQ (EKD16_01180); phosphoribosylformylglycinamidine synthase subunit PurL: purL (EKD16_01170).
5. 2-(Formamido)-N1-(5'-phosphoribosyl)acetamidine => Aminoimidazole ribotide. ATP + 2-(Formamido)-N1-(5'-phosphoribosyl)acetamidine <=> ADP + Orthophosphate + Aminoimidazole ribotide (R04208, EC 6.3.3.1). Catalysed by phosphoribosylformylglycinamidine cyclo-ligase: purM (EKD16_01570).
6. Aminoimidazole ribotide => 5-Carboxyamino-1-(5-phospho-D-ribosyl)imidazole. ATP + Aminoimidazole ribotide + HCO3- <=> ADP + Orthophosphate + 5-Carboxyamino-1-(5-phospho-D-ribosyl)imidazole (R07404, EC 6.3.4.18). Catalysed by 5-(carboxyamino)imidazole ribonucleotide synthase: purK (EKD16_03180).
7. 5-Carboxyamino-1-(5-phospho-D-ribosyl)imidazole <=> 1-(5-Phospho-D-ribosyl)-5-amino-4-imidazolecarboxylate (R07405, EC 5.4.99.18). Catalysed by 5-(carboxyamino)imidazole ribonucleotide mutase: purE (EKD16_03210).
8. 1-(5-Phospho-D-ribosyl)-5-amino-4-imidazolecarboxylate <=> 1-(5'-Phosphoribosyl)-5-amino-4-(N-succinocarboxamide)-imidazole. ATP + 1-(5-Phospho-D-ribosyl)-5-amino-4-imidazolecarboxylate + L-Aspartate <=> ADP + Orthophosphate + 1-(5'-Phosphoribosyl)-5-amino-4-(N-succinocarboxamide)-imidazole (R04591, EC 6.3.2.6). Catalysed by phosphoribosylaminoimidazole-succinocarboxamide synthase: purC (EKD16_21510).
9. 1-(5'-Phosphoribosyl)-5-amino-4-(N-succinocarboxamide)-imidazole <=> 1-(5'-Phosphoribosyl)-5-amino-4-imidazolecarboxamide. 1-(5'-Phosphoribosyl)-5-amino-4-(N-succinocarboxamide)-imidazole <=> Fumarate + 1-(5'-Phosphoribosyl)-5-amino-4-imidazolecarboxamide (R04559, EC 4.3.2.2). Catalysed by adenylosuccinate lyase: purB (EKD16_23955).
10. 1-(5'-Phosphoribosyl)-5-amino-4-imidazolecarboxamide => 1-(5'-Phosphoribosyl)-5-formamido-4-imidazolecarboxamide. 10-Formyltetrahydrofolate + 1-(5'-Phosphoribosyl)-5-amino-4-imidazolecarboxamide <=> Tetrahydrofolate + 1-(5'-Phosphoribosyl)-5-formamido-4-imidazolecarboxamide (R04560, EC 2.1.2.3). Catalysed by phosphoribosylaminoimidazolecarboxamide formyltransferase / IMP cyclohydrolase: purH (EKD16_03035).
11. 1-(5'-Phosphoribosyl)-5-formamido-4-imidazolecarboxamide <=> IMP. IMP + H2O <=> 1-(5'-Phosphoribosyl)-5-formamido-4-imidazolecarboxamide (R01127, EC 3.5.4.10). Catalysed by phosphoribosylaminoimidazolecarboxamide formyltransferase / IMP cyclohydrolase: purH.

Adenine ribonucleotide degradation, AMP => Urate (module M00958, complete in this genome):
1. AMP => IMP. Reaction R00181. No gene is listed for this step.
2. IMP => Inosine. IMP + H2O <=> Inosine + Orthophosphate (R01126, EC 3.1.3.5). Catalysed by 5'-nucleotidase: nagD (EKD16_12000).
3. From the substrate of step 1: AMP => Adenosine. AMP + H2O <=> Adenosine + Orthophosphate (R00183, EC 3.1.3.5). Catalysed by 5'-nucleotidase: nagD.
4. Adenosine => Inosine. Adenosine + H2O <=> Inosine + Ammonia (R01560, EC 3.5.4.4). Catalysed by adenosine deaminase: EKD16_03095, EKD16_13040, EKD16_19785, EKD16_21120; purine-nucleoside/S-methyl-5'-thioadenosine phosphorylase / adenosine deaminase: yfiH (EKD16_10550).
5. Inosine <=> Hypoxanthine. Inosine + Orthophosphate <=> Hypoxanthine + alpha-D-Ribose 1-phosphate (R01863, EC 2.4.2.1). Catalysed by purine-nucleoside phosphorylase: punA1 (EKD16_03105), punA2 (EKD16_07135); purine-nucleoside/S-methyl-5'-thioadenosine phosphorylase / adenosine deaminase: yfiH.
6. Hypoxanthine => Xanthine. Hypoxanthine + NAD+ + H2O <=> Xanthine + NADH + H+ (R01768, EC 1.17.1.4). Catalysed by xanthine dehydrogenase YagR molybdenum-binding subunit: xdhA (EKD16_12550); xanthine dehydrogenase YagS FAD-binding subunit: hcrB1 (EKD16_12545), hcrB2 (EKD16_13780); xanthine dehydrogenase YagT iron-sulfur-binding subunit: cutS2 (EKD16_12540).
7. Xanthine => Urate. Xanthine + NAD+ + H2O <=> Urate + NADH + H+ (R02103, EC 1.17.1.4). Catalysed by xanthine dehydrogenase YagR molybdenum-binding subunit: xdhA; xanthine dehydrogenase YagS FAD-binding subunit: hcrB1, hcrB2; xanthine dehydrogenase YagT iron-sulfur-binding subunit: cutS2.

Guanine ribonucleotide biosynthesis, IMP => GDP,GTP (module M00050, complete in this genome):
1. IMP => Xanthosine 5'-phosphate. IMP + NAD+ + H2O <=> Xanthosine 5'-phosphate + NADH + H+ (R01130, EC 1.1.1.205). Catalysed by IMP dehydrogenase: guaB1 (EKD16_02730), EKD16_02735.
2. Xanthosine 5'-phosphate => GMP. ATP + Xanthosine 5'-phosphate + Ammonia <=> AMP + Diphosphate + GMP (R01230, EC 6.3.5.2). Catalysed by GMP synthase (glutamine-hydrolysing): guaA (EKD16_02905). Alternatively: ATP + Xanthosine 5'-phosphate + L-Glutamine + H2O <=> AMP + Diphosphate + GMP + L-Glutamate (R01231, EC 6.3.5.2). Catalysed by GMP synthase (glutamine-hydrolysing): guaA.
3. GMP <=> GDP. ATP + GMP <=> ADP + GDP (R00332, EC 2.7.4.8). Catalysed by guanylate kinase: gmk (EKD16_10260).
4. GDP <=> GTP. ATP + GDP <=> ADP + GTP (R00330, EC 2.7.4.6). Catalysed by nucleoside-diphosphate kinase: ndk (EKD16_17885).

Adenine ribonucleotide biosynthesis, IMP => ADP,ATP (module M00049, complete in this genome):
1. IMP => N6-(1,2-Dicarboxyethyl)-AMP. GTP + IMP + L-Aspartate <=> GDP + Orthophosphate + N6-(1,2-Dicarboxyethyl)-AMP (R01135, EC 6.3.4.4). Catalysed by adenylosuccinate synthase: purA (EKD16_23945).
2. N6-(1,2-Dicarboxyethyl)-AMP => AMP. N6-(1,2-Dicarboxyethyl)-AMP <=> Fumarate + AMP (R01083, EC 4.3.2.2). Catalysed by adenylosuccinate lyase: purB.
3. AMP <=> ADP. ATP + AMP <=> 2 ADP (R00127, EC 2.7.4.3). Catalysed by adenylate kinase: adk (EKD16_20925).
4. ADP <=> ATP. ATP + NDP <=> ADP + Nucleoside triphosphate (R00331, EC 2.7.4.6). Catalysed by nucleoside-diphosphate kinase: ndk.

Deoxyribonucleotide biosynthesis, ADP/GDP/CDP/UDP => dATP/dGTP/dCTP/dUTP (module M00053, complete in this genome):
1. ADP => dADP. dADP + Thioredoxin disulfide + H2O <=> Thioredoxin + ADP (R02017, EC 1.17.4.1). Catalysed by ribonucleoside-diphosphate reductase alpha chain: nrdJ (EKD16_17610); ribonucleoside-diphosphate reductase beta chain: nrdB (EKD16_02220).
2. dADP <=> dATP. ATP + dADP <=> ADP + dATP (R01137, EC 2.7.4.6). Catalysed by nucleoside-diphosphate kinase: ndk.
3. New starting compound: GDP => dGDP. dGDP + Thioredoxin disulfide + H2O <=> GDP + Thioredoxin (R02019, EC 1.17.4.1). Catalysed by ribonucleoside-diphosphate reductase alpha chain: nrdJ; ribonucleoside-diphosphate reductase beta chain: nrdB.
4. dGDP <=> dGTP. ATP + dGDP <=> ADP + dGTP (R01857, EC 2.7.4.6). Catalysed by nucleoside-diphosphate kinase: ndk.
5. New starting compound: CDP => dCDP. dCDP + Thioredoxin disulfide + H2O <=> Thioredoxin + CDP (R02024, EC 1.17.4.1). Catalysed by ribonucleoside-diphosphate reductase alpha chain: nrdJ; ribonucleoside-diphosphate reductase beta chain: nrdB.
6. dCDP => dCTP. ATP + dCDP <=> ADP + dCTP (R02326, EC 2.7.4.6). Catalysed by nucleoside-diphosphate kinase: ndk.
7. New starting compound: UDP => dUDP. dUDP + Thioredoxin disulfide + H2O <=> Thioredoxin + UDP (R02018, EC 1.17.4.1). Catalysed by ribonucleoside-diphosphate reductase alpha chain: nrdJ; ribonucleoside-diphosphate reductase beta chain: nrdB.
8. dUDP => dUTP. ATP + dUDP <=> ADP + dUTP (R02331, EC 2.7.4.6). Catalysed by nucleoside-diphosphate kinase: ndk.

Guanine ribonucleotide degradation, GMP => Urate (module M00959, partly present):
1. GMP => Guanosine. GMP + H2O <=> Guanosine + Orthophosphate (R01227, EC 3.1.3.5). Catalysed by 5'-nucleotidase: nagD.
2. Guanosine <=> Guanine. Guanosine + Orthophosphate <=> Guanine + alpha-D-Ribose 1-phosphate (R02147, EC 2.4.2.1). Catalysed by purine-nucleoside phosphorylase: punA1, punA2; purine-nucleoside/S-methyl-5'-thioadenosine phosphorylase / adenosine deaminase: yfiH.
3. Guanine => Xanthine. Reaction R01676. No gene is listed for this step.
4. Xanthine => Urate. Reaction R02103 (xdhA, hcrB1, hcrB2, cutS2), as in step 7 of module M00958.

Further reactions:
* (S)-Allantoin <=> Allantoate. (S)-Allantoin + H2O <=> Allantoate (R02425, EC 3.5.2.5). Catalysed by allantoinase: allB (EKD16_09640).
* D-Ribose 5-phosphate => 5-Phospho-alpha-D-ribose 1-diphosphate. ATP + D-Ribose 5-phosphate <=> AMP + 5-Phospho-alpha-D-ribose 1-diphosphate (R01049, EC 2.7.6.1). Catalysed by ribose-phosphate pyrophosphokinase: prs (EKD16_20345).
* 1-(5'-Phosphoribosyl)-5-amino-4-imidazolecarboxamide <=> 5-Amino-4-imidazolecarboxyamide. 1-(5'-Phosphoribosyl)-5-amino-4-imidazolecarboxamide + Diphosphate <=> 5-Amino-4-imidazolecarboxyamide + 5-Phospho-alpha-D-ribose 1-diphosphate (R04378, EC 2.4.2.7). Catalysed by adenine phosphoribosyltransferase: apt (EKD16_16710).
* Hypoxanthine => IMP. IMP + Diphosphate <=> Hypoxanthine + 5-Phospho-alpha-D-ribose 1-diphosphate (R01132, EC 2.4.2.8). Catalysed by hypoxanthine phosphoribosyltransferase: hpt (EKD16_21655).
* Adenine <=> Deoxyadenosine. Deoxyadenosine + Orthophosphate <=> Adenine + 2-Deoxy-D-ribose 1-phosphate (R02557, EC 2.4.2.1). Catalysed by purine-nucleoside phosphorylase: punA1, punA2.
* dAMP <=> dADP. ATP + dAMP <=> ADP + dADP (R01547, EC 2.7.4.3). Catalysed by adenylate kinase: adk.
* dAMP <=> Deoxyadenosine. dAMP + H2O <=> Deoxyadenosine + Orthophosphate (R02088, EC 3.1.3.5). Catalysed by 5'-nucleotidase: nagD.
* Deoxyadenosine => Deoxyinosine. Deoxyadenosine + H2O <=> Deoxyinosine + Ammonia (R02556, EC 3.5.4.4). Catalysed by adenosine deaminase: EKD16_03095, EKD16_13040, EKD16_19785, EKD16_21120.
* Deoxyinosine <=> Hypoxanthine. Deoxyinosine + Orthophosphate <=> Hypoxanthine + 2-Deoxy-D-ribose 1-phosphate (R02748, EC 2.4.2.1). Catalysed by purine-nucleoside phosphorylase: punA1, punA2.
* AMP <=> Adenine. AMP + Diphosphate <=> Adenine + 5-Phospho-alpha-D-ribose 1-diphosphate (R00190, EC 2.4.2.7). Catalysed by adenine phosphoribosyltransferase: apt.
* Adenosine <=> AMP. ATP + Adenosine <=> ADP + AMP (R00185, EC 2.7.1.20). Catalysed by adenosine kinase: adoK (EKD16_09940).
* Adenosine <=> Adenine. Adenosine + Orthophosphate <=> Adenine + alpha-D-Ribose 1-phosphate (R01561, EC 2.4.2.1). Catalysed by purine-nucleoside phosphorylase: punA1, punA2; purine-nucleoside/S-methyl-5'-thioadenosine phosphorylase / adenosine deaminase: yfiH.
* Xanthine => Xanthosine 5'-phosphate. Xanthosine 5'-phosphate + Diphosphate <=> Xanthine + 5-Phospho-alpha-D-ribose 1-diphosphate (R02142, EC 2.4.2.8). Catalysed by hypoxanthine phosphoribosyltransferase: hpt.
* Xanthosine 5'-phosphate => Xanthosine. Xanthosine 5'-phosphate + H2O <=> Xanthosine + Orthophosphate (R02719, EC 3.1.3.5). Catalysed by 5'-nucleotidase: nagD.
* Xanthosine <=> Xanthine. Xanthosine + Orthophosphate <=> Xanthine + alpha-D-Ribose 1-phosphate (R02297, EC 2.4.2.1). Catalysed by purine-nucleoside phosphorylase: punA1, punA2.
* Carbamoyl phosphate => HCO3- + Ammonia. ATP + Ammonia + HCO3- <=> ADP + Carbamoyl phosphate + H2O (R00150, EC 2.7.2.2). Catalysed by carbamate kinase: arcC1 (EKD16_19165).
* ADP => P1,P4-Bis(5'-adenosyl)tetraphosphate. ADP + ATP <=> Orthophosphate + P1,P4-Bis(5'-adenosyl)tetraphosphate (R00126, EC 2.7.7.53). Catalysed by ATP adenylyltransferase: EKD16_16780.
* ATP => 3',5'-Cyclic AMP. ATP <=> 3',5'-Cyclic AMP + Diphosphate (R00089, EC 4.6.1.1). Catalysed by adenylate cyclase: EKD16_03175.
* 3',5'-Cyclic AMP => AMP. 3',5'-Cyclic AMP + H2O <=> AMP (R00191, EC 3.1.4.53). Catalysed by 3',5'-cyclic-AMP phosphodiesterase: cpdA (EKD16_12470).
* GMP => IMP. IMP + Ammonia + NADP+ <=> GMP + NADPH + H+ (R01134, EC 1.7.1.7). Catalysed by GMP reductase: guaB2 (EKD16_04975).
* Guanine => GMP. GMP + Diphosphate <=> Guanine + 5-Phospho-alpha-D-ribose 1-diphosphate (R01229, EC 2.4.2.8). Catalysed by hypoxanthine phosphoribosyltransferase: hpt.
* dGTP => dGMP. dGTP + H2O <=> dGMP + Diphosphate (R01855, EC 3.6.1.-). Catalysed by XTP/dITP diphosphohydrolase: EKD16_05515.
* dGMP <=> Deoxyguanosine. dGMP + H2O <=> Deoxyguanosine + Orthophosphate (R01968, EC 3.1.3.5). Catalysed by 5'-nucleotidase: nagD.
* dGMP <=> dGDP. ATP + dGMP <=> ADP + dGDP (R02090, EC 2.7.4.8). Catalysed by guanylate kinase: gmk.
* N6-Succino-2-amino-2'-deoxyadenylate => dZMP. N6-Succino-2-amino-2'-deoxyadenylate <=> dZMP + Fumarate (R12851, EC 4.3.2.2). Catalysed by adenylosuccinate lyase: purB.
* dZMP => dZDP. dZMP + ATP <=> dZDP + ADP (R12852, EC 2.7.4.8). Catalysed by guanylate kinase: gmk.
* dZDP => dZTP. dZDP + ATP <=> dZTP + ADP (R12853, EC 2.7.4.6). Catalysed by nucleoside-diphosphate kinase: ndk.
* Deoxyguanosine <=> Guanine. Deoxyguanosine + Orthophosphate <=> Guanine + 2-Deoxy-D-ribose 1-phosphate (R01969, EC 2.4.2.1). Catalysed by purine-nucleoside phosphorylase: punA1, punA2.
* dGTP => Deoxyguanosine. dGTP + H2O <=> Deoxyguanosine + Triphosphate (R01856, EC 3.1.5.1). Catalysed by dGTPase: dgt (EKD16_07730).
* GTP => Guanosine 3'-diphosphate 5'-triphosphate. ATP + GTP <=> AMP + Guanosine 3'-diphosphate 5'-triphosphate (R00429, EC 2.7.6.5). Catalysed by GTP diphosphokinase / guanosine-3',5'-bis(diphosphate) 3'-diphosphatase: relA (EKD16_16705).
* Guanosine 3'-diphosphate 5'-triphosphate <=> Guanosine 3',5'-bis(diphosphate). Guanosine 3'-diphosphate 5'-triphosphate + H2O <=> Guanosine 3',5'-bis(diphosphate) + Orthophosphate (R03409, EC 3.6.1.11, 3.6.1.40). Catalysed by exopolyphosphatase / guanosine-5'-triphosphate,3'-diphosphate pyrophosphatase: gppA (EKD16_20210).
* Guanosine 3',5'-bis(diphosphate) <=> GDP. Guanosine 3',5'-bis(diphosphate) + H2O <=> GDP + Diphosphate (R00336, EC 3.1.7.2). Catalysed by GTP diphosphokinase / guanosine-3',5'-bis(diphosphate) 3'-diphosphatase: relA.
* GTP => 3',5'-Cyclic GMP. GTP <=> 3',5'-Cyclic GMP + Diphosphate (R00434, EC 4.6.1.1). Catalysed by adenylate cyclase: EKD16_03175.
* IDP <=> ITP. ATP + IDP <=> ADP + ITP (R00722, EC 2.7.4.6). Catalysed by nucleoside-diphosphate kinase: ndk.
* ITP => IMP. ITP + H2O <=> IMP + Diphosphate (R00720, EC 3.6.1.66). Catalysed by XTP/dITP diphosphohydrolase: EKD16_05515.
* XTP => Xanthosine 5'-phosphate. XTP + H2O <=> Xanthosine 5'-phosphate + Diphosphate (R02720, EC 3.6.1.66). Catalysed by XTP/dITP diphosphohydrolase: EKD16_05515.
* dIDP <=> dITP. ATP + dIDP <=> ADP + dITP (R03530, EC 2.7.4.6). Catalysed by nucleoside-diphosphate kinase: ndk.
* dITP => 2'-Deoxyinosine 5'-phosphate. dITP + H2O <=> 2'-Deoxyinosine 5'-phosphate + Diphosphate (R03531, EC 3.6.1.66). Catalysed by XTP/dITP diphosphohydrolase: EKD16_05515.
* Sulfate => Adenylyl sulfate. ATP + Sulfate <=> Diphosphate + Adenylyl sulfate (R00529, EC 2.7.7.4). Catalysed by sulfate adenylyltransferase subunit 1: cysNC (EKD16_20315); sulfate adenylyltransferase subunit 2: cysD (EKD16_20320); sulfate adenylyltransferase: sat_cysC (EKD16_20255).
* Adenylyl sulfate => P1,P4-Bis(5'-adenosyl)tetraphosphate. Adenylyl sulfate + ATP <=> Sulfate + P1,P4-Bis(5'-adenosyl)tetraphosphate (R01618, EC 2.7.7.53). Catalysed by ATP adenylyltransferase: EKD16_16780.

Modules complete in this genome:
* De novo purine biosynthesis, PRPP + glutamine => IMP (M00048)
* Adenine ribonucleotide biosynthesis, IMP => ADP,ATP (M00049)
* Guanine ribonucleotide biosynthesis, IMP => GDP,GTP (M00050)
* Deoxyribonucleotide biosynthesis, ADP/GDP/CDP/UDP => dATP/dGTP/dCTP/dUTP (M00053)
* PRPP biosynthesis, ribose-5P => PRPP (M00005)
* Adenine ribonucleotide degradation, AMP => Urate (M00958)
